Circadian rhythm - fly - Drosophila miranda
KEGG pathway dmn04711
Organism: Drosophila miranda (Eukaryotes > Animals > Insects > Diptera)
Genes are placed on KEGG's reference pathway by orthology. The organism may not use every step.
Class: Organismal Systems > Environmental adaptation

[Interactions and regulation (reference wiring, genes placed by orthology)]
* The complex of dco + Bdbt phosphorylates per.
* per activates the complex of tim + dco + per.
* The complex of tim + dco + per changes state to the complex of dco + per + tim.
* The complex of dco + per + tim changes state to the complex of dco + per.
* The complex of dco + per inhibits the complex of 108153113 [ARNTL] + Clk.
* The complex of 108153113 [ARNTL] + Clk induces expression of per, cwo, vri, Pdp1 and tim.
* Pdp1 induces expression of Clk and 108153113 [ARNTL].
* vri represses expression of Clk and 108153113 [ARNTL].
* tim activates the complex of tim + dco + per.
* The complex of Lsm12a/108161545 [LSM12]/117189117 [LSM12] + 108156148 [ATXN2] + 108152801 [TYF] indirectly activates per.
* sgg/108156236 [GSK3B] phosphorylates tim.

[Genes]
* dco (108156375): discs overgrown protein kinase [K08960; EC 2.7.11.1]
* Bdbt (108155683): peptidyl-prolyl cis-trans isomerase D isoform X1 [K27238]
* per (108152354): period circadian protein isoform X1 [K02633]
* Lsm12a (108152131): LSM12 homolog A isoform X1 [K23643]
* 108161545: protein Hezron-like [K23643]
* 117189117: protein Hezron-like [K23643]
* 108156148: ataxin-2 homolog isoform X1 [K23625]
* 108152801: serine-rich adhesin for platelets isoform X1 [K23644]
* tim (108162818): protein timeless isoform X1 [K12074]
* Clk (108165370): circadian locomoter output cycles protein kaput isoform X1 [K02223; EC 2.3.1.48]
* 108153113: protein cycle isoform X1 [K02296]
* cwo (108156638): transcription factor cwo isoform X2 [K27237]
* vri (108163589): myb-like protein I isoform X1 [K12114]
* Pdp1 (108152321): uncharacterized protein DDB_G0283357 isoform X1 [K09057]
* sgg (108156039): protein kinase shaggy isoform X7 [K03083; EC 2.7.11.26]
* 108156236: putative glycogen synthase kinase-3 homolog [K03083; EC 2.7.11.26]
